Organism: Amborella trichopoda
Source: MapMan bin assignment (PLAZA 5.0)

Genes assigned to this bin (1):
- ATR0019G018

MapMan bin: RNA biosynthesis > RNA polymerase II-dependent transcription > transcription co-activation > MEDIATOR complex > head module > component MED22
Identifier: 15.3.4.4.1.8
Parent bin: RNA biosynthesis > RNA polymerase II-dependent transcription > transcription co-activation > MEDIATOR complex > head module
